A KEGG organism pathway
Organism: Chryseolinea soli (Prokaryotes > Bacteria > Bacteroidota > Chryseolinea)
Genes are placed on KEGG's reference pathway by orthology. The organism may not use every step.

[Reactions]
  alpha-D-Ribose 1,2-cyclic phosphate 5-phosphate => D-Ribose 1,5-bisphosphate. alpha-D-Ribose 1,2-cyclic phosphate 5-phosphate + H2O <=> D-Ribose 1,5-bisphosphate (R10205, EC 3.1.4.55). Catalysed by phosphoribosyl 1,2-cyclic phosphate phosphodiesterase: D4L85_31235.
  (2-Amino-1-hydroxyethyl)phosphonate => Glycine. (2-Amino-1-hydroxyethyl)phosphonate + Oxygen <=> Glycine + Orthophosphate (R10722, EC 1.13.11.78). Catalysed by 2-amino-1-hydroxyethylphosphonate dioxygenase (glycine-forming): D4L85_03505.

This pathway is Phosphonate and phosphinate metabolism - Chryseolinea soli.
KEGG pathway chk00440
Class: Metabolism > Metabolism of other amino acids
